Amino acid metabolism > biosynthesis > aspartate family > aspartate-derived amino acids > aspartate-semialdehyde dehydrogenase
Oryza sativa ssp. japonica, MapMan bin assignment (PLAZA 5.0)

Identifier: 4.1.2.2.2
Parent bin: Amino acid metabolism > biosynthesis > aspartate family > aspartate-derived amino acids

Genes assigned to this bin (1):
- LOC4334188 (uncharacterized LOC4334188)
